Organism: Gallibacterium genomosp. 3. Proteins placed by automatic annotation (unreviewed entries).

Sub-pathway: (S)-malate from fumarate
Step 1 of 1: fumarate hydratase (EC 4.2.1.2). Genes: fumC (QV01_01045, A0A1A7PUP6)
  (S)-malate = fumarate + H2O [RHEA:12460]

Sub-pathway: isocitrate from oxaloacetate
Step 1 of 2: citrate synthase (unknown stereospecificity) (EC 2.3.3.16); citrate (Si)-synthase (EC 2.3.3.1). Genes: gltA (QV01_06265, A0A1A7NNZ9)
  oxaloacetate + acetyl-CoA + H2O = citrate + CoA + H(+) [RHEA:16845]
Step 2 of 2: aconitate hydratase (EC 4.2.1.3); 2-methylisocitrate dehydratase (EC 4.2.1.99). Genes: QV01_01230 (A0A1A7NW21)
  citrate = D-threo-isocitrate [RHEA:10336]
  (2S,3R)-3-hydroxybutane-1,2,3-tricarboxylate = 2-methyl-cis-aconitate + H2O [RHEA:17941]

Sub-pathway: succinate from succinyl-CoA (ligase route)
Step 1 of 1: succinate--CoA ligase (ADP-forming) (EC 6.2.1.5); succinate--CoA ligase (GDP-forming) (EC 6.2.1.4). Genes: sucC (QV01_06280, A0A1A7NQL4), sucD (QV01_06285, A0A1A7NQV5)
  succinate + ATP + CoA = succinyl-CoA + ADP + phosphate [RHEA:17661]
  GTP + succinate + CoA = succinyl-CoA + GDP + phosphate [RHEA:22120]

Pathway: tricarboxylic acid cycle (carbohydrate metabolism) in Gallibacterium genomosp. 3.
